Pathway: Flagellar assembly - Paenisporosarcina cavernae
KEGG pathway paek02040
Organism: Paenisporosarcina cavernae (Prokaryotes > Bacteria > Bacilli > Paenisporosarcina)
Derived from the reference map by orthology, which does not show that the pathway is active here.
Only part of this genome's gene assignments is listed here.
Class: Cellular Processes > Cell motility

## Genes
  flgB (D3873_04825): flagellar basal-body rod protein FlgB [K02387]
  flgC (D3873_04830): flagellar basal-body rod protein FlgC [K02388]
  flgD (D3873_04875): flagellar basal-body rod modification protein FlgD [K02389]
  flgG (D3873_04885): flagellar hook protein FlgE [K02390]
  flgK (D3873_03290): flagellar hook-associated protein 1 [K02396]
  flgL (D3873_03295): flagellar hook-associated protein 3 FlgL [K02397]
  flgM (D3873_03280): negative regulator of flagellin synthesis FlgM [K02398]
  flhA (D3873_04940): flagellar biosynthesis protein FlhA [K02400]
  flhB (D3873_04935): flagellar biosynthesis protein FlhB [K02401]
  D3873_03315: flagellin [K02406]
  D3873_03385: flagellar hook-associated protein 2 [K02407]
  fliE (D3873_04835): flagellar hook-basal body complex protein FliE [K02408]
  fliF (D3873_04840): flagellar M-ring protein FliF [K02409]
  fliG (D3873_04845): flagellar motor switch protein FliG [K02410]
  fliH (D3873_04850): flagellar assembly protein FliH [K02411]
  fliI (D3873_04855): flagellum-specific ATP synthase [K02412; EC 7.4.2.8]
  fliJ (D3873_04860): flagellar protein FliJ [K02413]
  fliL (D3873_04895): flagellar protein FliL [K02415]
  fliM (D3873_04900): flagellar motor switch protein FliM [K02416]
  fliY (D3873_04905): flagellar motor switch protein FliN [K02417]
  fliP (D3873_04920): flagellar biosynthesis protein FliP [K02419]
  fliQ (D3873_04925): flagellar biosynthesis protein FliQ [K02420]
  fliR (D3873_04930): flagellar biosynthesis protein FliR [K02421]
  fliS (D3873_03390): flagellar secretion chaperone FliS [K02422]
  D3873_01500: amino acid ABC transporter substrate-binding protein [K02424]
  motA (D3873_10450): chemotaxis protein MotA [K02556]
  motB (D3873_10445): chemotaxis protein MotB [K02557]
  rpoD (D3873_06785): RNA polymerase primary sigma factor [K03086]
